MapMan bin: Lipid metabolism > phytosterol biosynthesis > phytosterol homeostasis > regulatory protein (HISE1)
Species: Phyllostachys edulis
Database: MapMan bin assignment (PLAZA 5.0)
Identifier: 5.5.5.1
Parent bin: Lipid metabolism > phytosterol biosynthesis > phytosterol homeostasis

Genes assigned to this bin (2):
- PH02Gene19409
- PH02Gene28347
